Glycolysis / Gluconeogenesis in Lacunisphaera limnophila IG16b
Subsystem of EMBL GEMs Lacunisphaera limnophila IG16b, a genome-scale metabolic model of Lacunisphaera limnophila IG16b. It holds 23 reactions and 26 genes.
The model file names no subsystems; reactions are grouped by the subsystem or pathway that their identifiers have in BiGG, VMH, KEGG or MetaCyc, so a group may be only a fragment of its pathway.

reaction | equation | compartment | EC | gene rule | PMID
Alcohol dehydrogenase (ethanol, NADP) | Ethanol + NADP+ ⇌ Acetaldehyde + H+ + NADPH | cytosol | 1.1.1.1, 1.1.1.184, 1.1.1.2 | WP_069960650.1 | -
Enolase | D-Glycerate 2-phosphate ⇌ H2O + Phosphoenolpyruvate | cytosol | 4.2.1.11 | WP_069963337.1 | -
Pyruvate kinase | ADP + H+ + Phosphoenolpyruvate → ATP + Pyruvate | cytosol | 2.7.1.40 | WP_069960844.1 or WP_069961029.1 or WP_069962054.1 | -
Pyruvate-ferredoxin oxidoreductase | CoA + Pyruvate + 2 Oxidized ferredoxin → Acetyl-CoA + CO2 + H+ + 2 Reduced ferredoxin | cytosol | 1.2.7.1, 1.2.7.11 | WP_069960890.1 | -
Fructose-bisphosphate aldolase | D-Fructose 1,6-bisphosphate ⇌ Dihydroxyacetone phosphate + Glyceraldehyde 3-phosphate | cytosol | 4.1.2.13 | WP_069962888.1 | -
Triose-phosphate isomerase | Dihydroxyacetone phosphate ⇌ Glyceraldehyde 3-phosphate | cytosol | 5.3.1.1 | WP_069962340.1 | -
Fructose 6-phosphate aldolase | D-Fructose 6-phosphate ⇌ Dihydroxyacetone + Glyceraldehyde 3-phosphate | cytosol | 4.1.2 | - | -
Glyceraldehyde-3-phosphate dehydrogenase | Glyceraldehyde 3-phosphate + NAD+ + Phosphate ⇌ 3-Phospho-D-glyceroyl phosphate + H+ + NADH | cytosol | 1.2.1.59 | WP_069961062.1 or WP_069962338.1 | -
Glyceraldehyde-3-phosphate dehydrogenase (NAD(P)+) (phosphorylating) | 3-Phospho-D-glyceroyl phosphate + H+ + NADPH → Glyceraldehyde 3-phosphate + NADP+ + Phosphate | cytosol | 1.2.1.59 | WP_069961062.1 | -
Phosphoglycerate kinase | 3-Phospho-D-glycerate + ATP ⇌ 3-Phospho-D-glyceroyl phosphate + ADP | cytosol | 2.7.2.3 | WP_069962339.1 or WP_069962340.1 | -
Fructose-bisphosphatase | D-Fructose 1,6-bisphosphate + H2O → D-Fructose 6-phosphate + Phosphate | cytosol | 3.1.3.11 | WP_069961839.1 | -
Glucose 6 phosphate isomerase | Beta D glucose 6 phosphate ⇌ D-Fructose 6-phosphate | cytosol | 5.3.1.9 | WP_069963126.1 | -
Glucose-6-phosphate isomerase | D-Glucose 6-phosphate ⇌ D-Fructose 6-phosphate | cytosol | 5.3.1.9 | WP_069963126.1 | -
Glucose-1-phosphatase | D-Glucose 1-phosphate + H2O → D-Glucose + Phosphate | periplasm | 3.1.3.10 | WP_069962707.1 | -
Glycine-cleavage complex | NAD+ + Dihydrolipolprotein → H+ + NADH + Lipoylprotein | cytosol | 1.8.1.4 | WP_069962445.1 or WP_069962842.1 | -
Hexokinase (D-glucose:ATP) | ATP + D-Glucose → ADP + D-Glucose 6-phosphate + H+ | cytosol | 2.7.1.2 | WP_069962405.1 | -
PEPCK re | GTP + Oxaloacetate → CO2 + GDP + Phosphoenolpyruvate | cytosol | 4.1.1.32 | WP_069961135.1 | -
Phosphoglycerate mutase | D-Glycerate 2-phosphate ⇌ 3-Phospho-D-glycerate | cytosol | 5.4.2.12 | WP_069960643.1 or WP_069962573.1 or WP_069963245.1 | -
1,4-alpha-glucan branching enzyme (glycogen -> bglycogen) | Glycogen → Branching glycogen | cytosol | 2.4.1.18 | WP_083270531.1 | -
Glycogen phosphorylase | Branching glycogen + Phosphate → D-Glucose 1-phosphate | cytosol | 2.4.1.1 | WP_069962787.1 | -
Glucose-1-phosphate adenylyltransferase | ATP + D-Glucose 1-phosphate + H+ → ADPglucose + Diphosphate | cytosol | 2.7.7.27 | WP_069962707.1 | -
Glycogen synthase (ADPGlc) | ADPglucose → ADP + Glycogen + H+ | cytosol | 2.4.1.21 | WP_069963229.1 or WP_083270112.1 or WP_083270204.1 | -
Glycogen phosphorylase | Glycogen + Phosphate → D-Glucose 1-phosphate | cytosol | - | WP_069962787.1 or WP_083270531.1 | -

Genes: WP_069960650.1, WP_069963337.1, WP_069962888.1, WP_069961839.1, WP_069962707.1, WP_069963126.1, WP_069961062.1, WP_069962338.1, WP_069962445.1, WP_069962842.1, WP_083270531.1, WP_069962787.1, WP_069963229.1, WP_083270112.1, WP_083270204.1, WP_069962405.1, WP_069961135.1, WP_069962339.1, WP_069962340.1, WP_069960643.1, WP_069962573.1, WP_069963245.1, WP_069960890.1, WP_069960844.1, WP_069961029.1, WP_069962054.1